Organism: Pirellula staleyi DSM 6068, genome GCF_000025185.1 (Planctomycetota); 12 of 12 orthologous groups of one pathway present.

- ArgA, N-acetylglutamate synthase (COG1246; EC 2.3.1.1): PSTA_RS23560 (WP_012909107.1, 155 aa)
- ArgJ, Glutamate N-acetyltransferase (ornithine transacetylase) (COG1364; EC 2.3.1.1;EC 2.3.1.35): PSTA_RS15580 (WP_012912089.1, 396 aa)
- ArgB, N-acetylglutamate kinase (COG0548; EC 2.7.2.8): PSTA_RS13175 (WP_012911608.1, 294 aa)
- ArgC, N-acetyl-gamma-glutamylphosphate reductase (COG0002; EC 1.2.1.38): PSTA_RS15575 (WP_012912088.1, 335 aa)
- ArgD, Acetylornithine aminotransferase (COG0160; EC 2.6.1.11): PSTA_RS09080 (WP_012910791.1, 446 aa)
- ArgD, Acetylornithine aminotransferase (COG4992; EC 2.6.1.11;EC 2.6.1.17): PSTA_RS13180 (WP_012911609.1, 406 aa)
- ArgE, Acetylornithine deacetylase (COG0624; EC 3.5.1.16): PSTA_RS08800 (WP_012910733.1, 402 aa), PSTA_RS11825 (WP_012911339.1, 456 aa)
- CarA, Carbamoylphosphate synthase small subunit (COG0505; EC 6.3.5.5): PSTA_RS22675 (WP_012913507.1, 383 aa)
- CarB, Carbamoylphosphate synthase large subunit (COG0458; EC 6.3.5.5): PSTA_RS07460 (WP_012910463.1, 1095 aa)
- ArgF, Ornithine carbamoyltransferase (COG0078; EC 2.1.3.3): PSTA_RS13185 (WP_012911610.1, 305 aa)
- ArgG, Argininosuccinate synthase (COG0137; EC 6.3.4.5): PSTA_RS18935 (WP_012912757.1, 404 aa)
- ArgH, Argininosuccinate lyase (COG0165; EC 4.3.2.1): PSTA_RS01920 (WP_012909338.1, 476 aa)

Pathway or system: Arginine biosynthesis.
